UDP-alpha-D-xylose biosynthesis in Spirosoma endbachense

Class: Nucleotide-sugar biosynthesis. Proteins placed by automatic annotation (unreviewed entries).

Other members. Genes: GJR95_21260 (A0A6P1W016)
